Biosynthesis of various plant secondary metabolites - Methanohalophilus portucalensis
KEGG pathway mpot00999
Organism: Methanohalophilus portucalensis (Prokaryotes > Archaea > Methanobacteriota > Methanohalophilus)
Projected from a reference pathway through KEGG orthologs, so not all of it need apply to this organism.
Class: Metabolism > Biosynthesis of other secondary metabolites

Reactions
L-Methionine => S-Adenosyl-L-methionine. Orthophosphate + Diphosphate + S-Adenosyl-L-methionine <=> ATP + L-Methionine + H2O (R00177, EC 2.5.1.6). Catalysed by S-adenosylmethionine synthetase: BKM01_01620, BKM01_07600.
3-Dehydroshikimate => 3,5-Dehydroshikimate. 3-Dehydroshikimate + NADP+ <=> 3,5-Dehydroshikimate + NADPH + H+ (R12885, EC 1.1.1.25). Catalysed by shikimate dehydrogenase: BKM01_06030.
